MapMan bin: Cell cycle organisation > cell cycle control > regulation > MuvB/DREAM regulatory complexes > component TCX5/6
Species: Trifolium pratense
Database: MapMan bin assignment (PLAZA 5.0)
Identifier: 13.1.2.1.3
Parent bin: Cell cycle organisation > cell cycle control > regulation > MuvB/DREAM regulatory complexes

Genes assigned to this bin (3):
- TPR.G10044
- TPR.G1388
- TPR.G23470
